Aminobenzoate degradation - Actinoalloteichus sp. GBA129-24
KEGG pathway acti00627
Organism: Actinoalloteichus sp. GBA129-24 (Prokaryotes > Bacteria > Actinomycetota > Actinoalloteichus)
Projected from a reference pathway through KEGG orthologs, so not all of it need apply to this organism.
Class: Metabolism > Xenobiotics biodegradation and metabolism

[Reactions]
* Anthranilate => Catechol. Anthranilate + Oxygen + NADH + H+ <=> Catechol + Ammonia + CO2 + NAD+ (R00823, EC 1.14.12.1). Catalysed by anthranilate 1,2-dioxygenase small subunit: UA75_12805.
* Anthranilate => Catechol. Anthranilate + Oxygen + NADPH + H+ <=> Catechol + Ammonia + CO2 + NADP+ (R00825, EC 1.14.12.1). Catalysed by anthranilate 1,2-dioxygenase small subunit: UA75_12805.
* Benzoyl phosphate => Benzoate. Benzoyl phosphate + H2O <=> Benzoate + Orthophosphate (R01421, EC 3.6.1.7). Catalysed by acylphosphatase: UA75_26120.
* 4-Hydroxyphenylglyoxylate => 4-Hydroxybenzaldehyde. 4-Hydroxyphenylglyoxylate <=> 4-Hydroxybenzaldehyde + CO2 (R02672, EC 4.1.1.7). Catalysed by benzoylformate decarboxylase: UA75_07560.
* alpha-Oxo-benzeneacetic acid => Benzaldehyde. alpha-Oxo-benzeneacetic acid <=> Benzaldehyde + CO2 (R01764, EC 4.1.1.7). Catalysed by benzoylformate decarboxylase: UA75_07560.
* Crotonoyl-CoA => (S)-3-Hydroxybutanoyl-CoA. (S)-3-Hydroxybutanoyl-CoA <=> Crotonoyl-CoA + H2O (R03026, EC 4.2.1.17). Catalysed by enoyl-CoA hydratase: UA75_06365.
* Benzamide => Benzoate. Benzamide + H2O <=> Benzoate + Ammonia (R05590, EC 3.5.1.4). Catalysed by amidase: UA75_10280.
